RNA biosynthesis > organelle machinery
Oropetium thomaeum, MapMan bin assignment (PLAZA 5.0)

Identifier: 15.6
Parent bin: RNA biosynthesis
Child terms with annotated genes: RNA biosynthesis > organelle machinery > RNA polymerase activities (30); RNA biosynthesis > organelle machinery > transcriptional regulation (41)

RNA biosynthesis > organelle machinery > RNA polymerase activities (30):
Ot_Chr4_g23680, Ot_Chr6_g12099, Ot_Chr4_g23674, Ot_Chr5_g26794, Ot_Chr3_g09939, Ot_Chr1_gn30737, Ot_Chr3_g12648, Ot_Un168_gn40616, Ot_Chr1_g19326, Ot_Un136_gn40101, Ot_Chr9_g02414, Ot_Chr6_g01581, Ot_Chr3_g13112, Ot_Chr1_g19949, Ot_Chr1_g22050, Ot_Chr5_gn36200, Ot_Chr1_g20185, Ot_Un3_gn40916, Ot_Un3_gn40878, Ot_Chr2_g05973, Ot_Chr2_g15738, Ot_Chr3_g12802, Ot_Chr10_g24953, Ot_Chr2_gn32283, Ot_Un168_gn40528,
Ot_Un136_gn40159, Ot_Chr2_g24774, Ot_Chr10_g26473, Ot_Chr2_g25257, Ot_Chr3_g26360

RNA biosynthesis > organelle machinery > transcriptional regulation (41):
Ot_Chr2_gn32505, Ot_Chr10_g25560, Ot_Chr5_g05088, Ot_Chr7_g16638, Ot_Chr1_gn31457, Ot_Chr9_g14797, Ot_Chr3_gn33899, Ot_Chr1_g04218, Ot_Chr6_g01826, Ot_Chr5_gn36208, Ot_Chr1_g04423, Ot_Chr6_gn36747, Ot_Chr9_g23198, Ot_Chr4_g19625, Ot_Chr1_g02683, Ot_Chr2_gn32130, Ot_Chr1_gn31660, Ot_Chr5_gn36026, Ot_Un96_gn41168, Ot_Chr9_g14763, Ot_Chr3_g12811, Ot_Chr4_gn34933, Ot_Chr5_g05121, Ot_Chr2_g15880, Ot_Chr5_gn36274,
Ot_Chr7_gn38012, Ot_Un137_g04041, Ot_Chr2_gn32509, Ot_Chr2_g06397, Ot_Chr7_g13353, Ot_Chr5_g05129, Ot_Chr5_gn36009, Ot_Chr4_g23616, Ot_Chr4_g07784, Ot_Chr4_g24868, Ot_Chr9_g02428, Ot_Chr1_g04217, Ot_Chr2_g17249, Ot_Chr7_g22493, Ot_Chr1_g04215, Ot_Chr4_g00837
